Organism: Oricola thermophila MEBiC13590, genome GCF_013358405.1 (Alphaproteobacteria); 22 of 26 orthologous groups of one pathway present.

- AlaS, Alanyl-tRNA synthetase (COG0013; EC 6.1.1.7): HTY61_RS05890 (WP_175275922.1, 886 aa)
- ArgS, Arginyl-tRNA synthetase (COG0018; EC 6.1.1.19): HTY61_RS04330 (WP_175275645.1, 582 aa)
- AspS, Aspartyl-tRNA synthetase (COG0173; EC 6.1.1.12): HTY61_RS07940 (WP_175276282.1, 597 aa)
- CysS, Cysteinyl-tRNA synthetase (COG0215; EC 6.1.1.16): HTY61_RS08300 (WP_175276345.1, 506 aa)
- GatA, Asp-tRNAAsn/Glu-tRNAGln amidotransferase A subunit or related amidase (COG0154; EC 6.3.5.7): HTY61_RS05735 (WP_175275892.1, 493 aa), HTY61_RS07900 (WP_175276274.1, 412 aa), HTY61_RS13455 (WP_175277284.1, 455 aa)
- GatB, Asp-tRNAAsn/Glu-tRNAGln amidotransferase B subunit (COG0064): HTY61_RS05765 (WP_175275898.1, 499 aa)
- GatC, Asp-tRNAAsn/Glu-tRNAGln amidotransferase C subunit (COG0721): HTY61_RS05725 (WP_175275890.1, 95 aa)
- GlyS, Glycyl-tRNA synthetase beta subunit (COG0751; EC 6.1.1.14): HTY61_RS10865 (WP_175276808.1, 706 aa)
- GlyQ, Glycyl-tRNA synthetase alpha subunit (COG0752; EC 6.1.1.14): HTY61_RS10835 (WP_175276802.1, 315 aa)
- HisS, Histidyl-tRNA synthetase (COG0124; EC 6.1.1.21): HTY61_RS12585 (WP_175277124.1, 542 aa)
- IleS, Isoleucyl-tRNA synthetase (COG0060; EC 6.1.1.5): HTY61_RS12490 (WP_175277105.1, 973 aa)
- LeuS, Leucyl-tRNA synthetase (COG0495; EC 6.1.1.4): HTY61_RS15980 (WP_175277733.1, 873 aa)
- LysS, Lysyl-tRNA synthetase (class I) (COG1384; EC 6.1.1.6): HTY61_RS13245 (WP_175277246.1, 556 aa)
- MetG, Methionyl-tRNA synthetase (COG0143; EC 6.1.1.10): HTY61_RS06675 (WP_175276054.1, 514 aa)
- PheS, Phenylalanyl-tRNA synthetase alpha subunit (COG0016; EC 6.1.1.20): HTY61_RS15650 (WP_175277673.1, 362 aa)
- PheT, Phenylalanyl-tRNA synthetase beta subunit (COG0072; EC 6.1.1.20): HTY61_RS15640 (WP_175277672.1, 802 aa)
- ProS, Prolyl-tRNA synthetase (COG0442; EC 6.1.1.15): HTY61_RS05580 (WP_175275864.1, 442 aa)
- SerS, Seryl-tRNA synthetase (COG0172; EC 6.1.1.11): HTY61_RS04375 (WP_175275650.1, 425 aa)
- TrpS, Tryptophanyl-tRNA synthetase (COG0180; EC 6.1.1.2): HTY61_RS14450 (WP_175277460.1, 354 aa)
- TyrS, Tyrosyl-tRNA synthetase (COG0162; EC 6.1.1.1): HTY61_RS04685 (WP_175275700.1, 416 aa)
- ThrS, Threonyl-tRNA synthetase (COG0441; EC 6.1.1.3): HTY61_RS04540 (WP_175275676.1, 663 aa)
- ValS, Valyl-tRNA synthetase (COG0525; EC 6.1.1.9): HTY61_RS04285 (WP_175275636.1, 937 aa)
Not found in this genome: AsnS (COG0017), GRS1 (COG0423), LysU (COG1190), SepRS (COG2024)

Pathway or system: Aminoacyl-tRNA synthetases.
